Organism: Sequoiadendron giganteum
Source: MapMan bin assignment (PLAZA 5.0)

Genes assigned to this bin (6):
SEGI_01896, SEGI_07307, SEGI_08929, SEGI_14873, SEGI_29676, SEGI_33911

MapMan bin: Phytohormone action > abscisic acid > perception and signalling > receptor activities > cytoplasm-localized receptor complex > receptor component PYL/RCAR
Identifier: 11.1.2.1.1.1
Parent bin: Phytohormone action > abscisic acid > perception and signalling > receptor activities > cytoplasm-localized receptor complex
